Butanoate metabolism in Cedecea neteri SSMD04
Subsystem of EMBL GEMs Cedecea neteri SSMD04, a genome-scale metabolic model of Cedecea neteri SSMD04. It holds 3 reactions and 4 genes.
The model file names no subsystems; reactions are grouped by the subsystem or pathway that their identifiers have in BiGG, VMH, KEGG or MetaCyc, so a group may be only a fragment of its pathway.

1. Acetoin dehydrogenase (ACTD), EC 1.1.1.303
   NAD+ + R Acetoin -> H+ + NADH + Diacetyl  (cytosol)
   Genes: WP_038472938.1

2. Acetoin dehydrogenase (ACTDa)
   NADP+ + R Acetoin -> H+ + NADPH + Diacetyl  (cytosol)
   Genes: WP_038472938.1

3. HCO3 equilibration reaction (HCO3E), EC 4.2.1.1
   CO2 + H2O <-> H+ + Bicarbonate  (cytosol)
   Genes: WP_038473860.1 or WP_038475498.1 or WP_038482255.1 (can also be spontaneous)